MapMan bin: RNA biosynthesis > transcriptional regulation > transcription factor (C3H-ZF)
Species: Panicum hallii
Database: MapMan bin assignment (PLAZA 5.0)
Identifier: 15.5.16
Parent bin: RNA biosynthesis > transcriptional regulation

Genes assigned to this bin (35):
Pahal.5G043500, Pahal.2G490700, Pahal.2G242700, Pahal.5G503700, Pahal.3G409800, Pahal.3G012800, Pahal.9G066700, Pahal.7G326600, Pahal.4G081500, Pahal.6G041500, Pahal.1G346500, Pahal.9G131200, Pahal.8G013900, Pahal.3G170500, Pahal.8G157700, Pahal.2G427600, Pahal.5G101500, Pahal.3G360900, Pahal.9G479500, Pahal.9G413800, Pahal.1G045100, Pahal.1G428300, Pahal.1G045200, Pahal.7G006000, Pahal.2G427500,
Pahal.1G071400, Pahal.6G025700, Pahal.5G244900, Pahal.5G272400, Pahal.3G228100, Pahal.7G328600, Pahal.5G426900, Pahal.9G495600, Pahal.5G427000, Pahal.5G227500
